# Ribosome - Triticum dicoccoides (wild emmer wheat)
KEGG pathway tdc03010
Organism: Triticum dicoccoides (wild emmer wheat) (Eukaryotes > Plants > Monocots > Grass family)
Genes are placed on KEGG's reference pathway by orthology. The organism may not use every step.
Class: Genetic Information Processing > Translation

Genes:
- 119344429: 18S ribosomal RNA [K01979]
- 119344838: 18S ribosomal RNA [K01979]
- 119344842: 18S ribosomal RNA [K01979]
- 119344846: 18S ribosomal RNA [K01979]
- 119344848: 18S ribosomal RNA [K01979]
- 119345954: 18S ribosomal RNA [K01979]
- 119346797: 18S ribosomal RNA [K01979]
- 119351151: 18S ribosomal RNA [K01979]
- 119351153: 18S ribosomal RNA [K01979]
- 119344422: 28S ribosomal RNA [K01982]
- 119344423: 28S ribosomal RNA [K01982]
- 119345962: 28S ribosomal RNA [K01982]
- 119345964: 28S ribosomal RNA [K01982]
- 119346134: 28S ribosomal RNA [K01982]
- 119346135: 28S ribosomal RNA [K01982]
- 119346137: 28S ribosomal RNA [K01982]
- 119346494: 28S ribosomal RNA [K01982]
- 119347432: 28S ribosomal RNA [K01982]
- 119326829: 5.8S ribosomal RNA [K01986]
- 119343950: 5.8S ribosomal RNA [K01986]
- 119344426: 5.8S ribosomal RNA [K01986]
- 119344839: 5.8S ribosomal RNA [K01986]
- 119345908: 5.8S ribosomal RNA [K01986]
- 119346127: 5.8S ribosomal RNA [K01986]
- 119346133: 5.8S ribosomal RNA [K01986]
- 119347353: 5.8S ribosomal RNA [K01986]
- 119347368: 5.8S ribosomal RNA [K01986]
- 119347659: 5.8S ribosomal RNA [K01986]
- 119348134: 5.8S ribosomal RNA [K01986]
- 119351442: 5.8S ribosomal RNA [K01986]
- 119351445: 5.8S ribosomal RNA [K01986]
- 119341593: 50S ribosomal protein L1, chloroplastic-like [K02863]
- 119362316: 50S ribosomal protein L10, chloroplastic-like [K02864]
- 119269663: 60S ribosomal protein L10a-like [K02865]
- 119287178: 60S ribosomal protein L10a [K02865]
- 119294507: 60S ribosomal protein L10a-like [K02865]
- 119286374: 60S ribosomal protein L10-1 [K02866]
- 119267496: 60S ribosomal protein L11-like [K02868]
- 119320440: 60S ribosomal protein L12 [K02870]
- 119356350: 60S ribosomal protein L12-3 [K02870]
- 119322378: 60S ribosomal protein L13-1-like [K02873]
- 119291178: 50S ribosomal protein L15, chloroplastic-like [K02876]
- 119312453: 50S ribosomal protein L17, chloroplastic-like [K02879]
- 119317476: 39S ribosomal protein L18, mitochondrial-like [K02881]
- 119324496: 39S ribosomal protein L18, mitochondrial-like [K02881]
- 119268642: 60S ribosomal protein L18a [K02882]
- 119296202: 60S ribosomal protein L18-3-like [K02883]
- 119353311: 60S ribosomal protein L18-2 [K02883]
- 119362452: 60S ribosomal protein L18-2-like [K02883]
- 119362289: 60S ribosomal protein L19-1-like [K02885]
- 119276881: 50S ribosomal protein L20-like [K02887]
- 119361106: 50S ribosomal protein L22-like [K02890]
- 119353318: 60S ribosomal protein L22-2-like [K02891]
- 119267465: 60S ribosomal protein L26-1-like [K02898]
- 119275365: 60S ribosomal protein L26-1-like [K02898]
- 119275665: 50S ribosomal protein L27-like [K02899]
- 119278204: 50S ribosomal protein L27, chloroplastic-like [K02899]
- 119339321: 50S ribosomal protein L27, chloroplastic-like [K02899]
- 119330095: 60S ribosomal protein L27-3-like [K02901]
- 119354252: 54S ribosomal protein L24, mitochondrial-like [K02902]
- 119357312: 50S ribosomal protein L28, chloroplastic-like [K02902]
- 119363409: 54S ribosomal protein L24, mitochondrial-like [K02902]
- 119320546: 60S ribosomal protein L28-1-like [K02903]
- 119339470: 60S ribosomal protein L28-1-like [K02903]
- 119368540: 60S ribosomal protein L28-1-like [K02903]
- 119267767: 50S ribosomal protein L3-2, mitochondrial-like [K02906]
- 119276345: 50S ribosomal protein L31-like [K02909]
- 119284618: uncharacterized protein LOC119284618 [K02911]
- 119302148: 60S ribosomal protein L32-1-like [K02912]
- 119310958: 60S ribosomal protein L32-1-like [K02912]
- 119269080: 50S ribosomal protein L33-like [K02913]
- 119277070: 50S ribosomal protein L33-like [K02913]
- 119337000: 60S ribosomal protein L35a-1-like [K02917]
- 119312434: uncharacterized protein LOC119312434 [K02919]
- 119282427: 60S ribosomal protein L36-3-like [K02920]
- 119288933: uncharacterized protein LOC119288933 isoform X1 [K02920]
- 119321351: 60S ribosomal protein L36-3-like [K02920]
- 119338884: 60S ribosomal protein L36-3-like [K02920]
- 119343206: 60S ribosomal protein L36-3-like [K02920]
- 119347387: 60S ribosomal protein L36-1-like [K02920]
- 119347428: 60S ribosomal protein L36-3-like [K02920]
- 119348446: 60S ribosomal protein L36-2-like [K02920]
- 119323822: 60S ribosomal protein L37-2-like [K02922]
- 119278828: 60S ribosomal protein L38-like [K02923]
- 119290935: ubiquitin-like [K02927]
- 119301357: ubiquitin-like [K02927]
- 119318899: ubiquitin-like [K02927]
- 119341842: ubiquitin-like [K02927]
- 119357579: ubiquitin-60S ribosomal protein L40-like [K02927]
- 119360429: ubiquitin [K02927]
- 119365651: ubiquitin-like [K02927]
- 119368346: ubiquitin-like [K02927]
- 119368347: ubiquitin-like [K02927]
- 119302599: 60S ribosomal protein L36a [K02929]
- 119345445: 60S ribosomal protein L36a [K02929]
- 119363456: 60S ribosomal protein L36a-like [K02929]
- 119354625: 60S ribosomal protein L4-1-like [K02930]
- 119304117: 50S ribosomal protein L5, chloroplastic-like [K02931]
- 119316816: 60S ribosomal protein L6-like [K02934]
- 119302214: 60S ribosomal protein L7a-2-like [K02936]
- 119311026: 60S ribosomal protein L7a-2-like [K02936]
- 119329171: 60S ribosomal protein L7a-2 [K02936]
- 119336803: 60S ribosomal protein L7a-2-like [K02936]
- 119286227: 60S ribosomal protein L8 [K02938]
- 119293963: 60S ribosomal protein L8-1-like [K02938]
- 119274268: 60S ribosomal protein L9 [K02940]
- 119329897: 60S acidic ribosomal protein P0 [K02941]
- 119337090: 60S acidic ribosomal protein P1-like [K02942]
- 119268279: small subunit ribosomal protein S1 [K02945]
- 119276182: small subunit ribosomal protein S1 [K02945]
- 119285480: small subunit ribosomal protein S1 [K02945]
- 119288521: small subunit ribosomal protein S1 [K02945]
- 119290648: small subunit ribosomal protein S1 [K02945]
- 119349198: small subunit ribosomal protein S1 [K02945]
- 119278835: 40S ribosomal protein S10-1-like [K02947]
- 119332293: 40S ribosomal protein S10-1-like [K02947]
- 119317095: 40S ribosomal protein S11-like [K02949]
- 119365375: 40S ribosomal protein S11 [K02949]
- 119281452: ribosomal protein S12, mitochondrial-like [K02950]
- 119354373: 40S ribosomal protein S12-like [K02951]
- 119355096: 40S ribosomal protein S14 [K02955]
- 119347653: 40S ribosomal protein S15a-1 [K02957]
- 119354596: 40S ribosomal protein S15 [K02958]
- 119354619: 40S ribosomal protein S15-like [K02958]
- 119295574: 40S ribosomal protein S16-like [K02960]
- 119310730: 40S ribosomal protein S16-like [K02960]
- 119270781: 30S ribosomal protein S17-like [K02961]
- 119269559: ribosomal protein S19, mitochondrial-like [K02965]
- 119270782: ribosomal protein S19, mitochondrial-like [K02965]
- 119278996: ribosomal protein S19, mitochondrial-like [K02965]
- 119345998: ribosomal protein S19, mitochondrial-like [K02965]
- 119308692: 40S ribosomal protein S19 [K02966]
- 119366894: small subunit ribosomal protein S2 [K02967]
- 119268823: 30S ribosomal protein S20, chloroplastic-like [K02968]
- 119274248: 40S ribosomal protein S20-like [K02969]
- 119307220: 40S ribosomal protein S20-like [K02969]
- 119356651: 40S ribosomal protein S20 [K02969]
- 119307357: uncharacterized protein LOC119307357 [K02970]
- 119293917: 40S ribosomal protein S21-like [K02971]
- 119269494: 40S ribosomal protein S23 [K02973]
- 119365218: uncharacterized protein LOC119365218 isoform X1 [K02973]
- 119276957: 40S ribosomal protein S24-1-like [K02974]
- 119327712: ubiquitin-40S ribosomal protein S27a [K02977]
- 119334324: ubiquitin-40S ribosomal protein S27a-2-like [K02977]
- 119366649: ubiquitin-40S ribosomal protein S27a [K02977]
- 119291514: 40S ribosomal protein S27 [K02978]
- 119329495: 40S ribosomal protein S27 isoform X1 [K02978]
- 119270771: 40S ribosomal protein S28 [K02979]
- 119296055: 40S ribosomal protein S28 [K02979]
- 119300635: 40S ribosomal protein S29 [K02980]
- 119277422: 40S ribosomal protein S2-3-like [K02981]
- 119303695: 40S ribosomal protein S2-3-like isoform X1 [K02981]
- 119284811: 40S ribosomal protein S3a-like [K02984]
- 119291335: 40S ribosomal protein S3a [K02984]
- 119341217: 40S ribosomal protein S3-3 [K02985]
- 119353828: 40S ribosomal protein S3-3-like [K02985]
- 119363014: 40S ribosomal protein S3-3-like isoform X1 [K02985]
- 119267589: 30S ribosomal protein S6-like [K02990]
- 119275466: 30S ribosomal protein S6-like [K02990]
- 119312794: 30S ribosomal protein S6 alpha, chloroplastic-like [K02990]
- 119331341: 30S ribosomal protein S6-like [K02990]
- 119273474: ribosomal protein S7, mitochondrial-like [K02992]
- 119280944: ribosomal protein S7, mitochondrial-like [K02992]
- 119282169: ribosomal protein S7, mitochondrial-like [K02992]
- 119289584: ribosomal protein S7, mitochondrial [K02992]
- 119354902: 40S ribosomal protein S8 [K02995]
- 119364032: 40S ribosomal protein S8-like [K02995]
- 119303289: 30S ribosomal protein S9, chloroplastic-like [K02996]
- 119307984: 40S ribosomal protein S9-2-like [K02997]
- 119357722: 40S ribosomal protein S9-2-like [K02997]
- 119268782: guanine nucleotide-binding protein subunit beta-like protein A [K14753]
- 119276728: guanine nucleotide-binding protein subunit beta-like protein A [K14753]
- 119290623: guanine nucleotide-binding protein subunit beta-like protein A [K14753]
- 119349402: guanine nucleotide-binding protein subunit beta-like protein A [K14753]
- 119285122: peptidyl-tRNA hydrolase ICT1, mitochondrial-like [K15033; EC 3.1.1.29]
- 119290990: peptidyl-tRNA hydrolase ICT1, mitochondrial-like [K15033; EC 3.1.1.29]
- 119343174: peptidyl-tRNA hydrolase ICT1, mitochondrial-like [K15033; EC 3.1.1.29]
- 119346013: peptidyl-tRNA hydrolase ICT1, mitochondrial-like [K15033; EC 3.1.1.29]
- 119326491: aurora kinase A-interacting protein (small subunit ribosomal protein S38) [K16830]
- 119333306: uncharacterized protein LOC119333306 [K17408]
- 119275521: 54S ribosomal protein L51, mitochondrial-like [K17424]
- 119291284: 54S ribosomal protein L51, mitochondrial-like [K17424]
- 119315229: 54S ribosomal protein L37, mitochondrial-like [K17435]
- 119302570: 30S ribosomal protein S31, mitochondrial [K19033]
- 119340276: 30S ribosomal protein S31, chloroplastic-like [K19033]
- 119337401: 50S ribosomal protein 6, chloroplastic-like [K19035]
